Protein biosynthesis > organelle machinery > plastidial ribosome > large ribosomal subunit proteome > component psRPL18
Digitaria exilis, MapMan bin assignment (PLAZA 5.0)

Identifier: 17.7.2.1.16
Parent bin: Protein biosynthesis > organelle machinery > plastidial ribosome > large ribosomal subunit proteome

Genes assigned to this bin (1):
- Dexi9A01G0002530
